Oxidative phosphorylation - Candidatus Nanosynbacter lyticus
KEGG pathway sox00190
Organism: Candidatus Nanosynbacter lyticus (Prokaryotes > Bacteria > Bacteria incertae sedis > Nanosynbacter)
The steps and any description are KEGG's general ones. This genome's genes are matched to them by orthology.
Class: Metabolism > Energy metabolism

## Genes
- TM7x_01455: ATP F0F1 synthase subunit alpha [K02111; EC 7.1.2.2, 7.2.2.1]
- TM7x_01465: ATP F0F1 synthase subunit beta [K02112; EC 7.1.2.2, 7.2.2.1]
- TM7x_01460: ATP synthase subunit gamma [K02115]
- TM7x_01450: hypothetical protein [K02113]
- TM7x_01470: ATP synthase subunit epsilon [K02114]
- TM7x_01435: ATP synthase subunit A [K02108]
- TM7x_01445: hypothetical protein [K02109]
- TM7x_01440: H(+)-transporting ATPase [K02110]
- TM7x_02465: inorganic pyrophosphatase [K01507; EC 3.6.1.1]

## Modules complete in this genome
- F-type ATPase, prokaryotes and chloroplasts (M00157)
